Organism: Pan troglodytes

Ligands in cell-cell communication lists:
1. TSLP: listed by ConnectomeDB2025; inferred from the human pair; PMID 22915648

Receptor: CRLF2